L-lysine degradation via saccharopine pathway in Sphingomonas sabuli

Class: Amino-acid degradation. Proteins placed by automatic annotation (unreviewed entries).

Sub-pathway: glutaryl-CoA from L-lysine
Step 6 of 6: dihydrolipoyllysine-residue succinyltransferase (EC 2.3.1.61). Genes: odhB (H8M03_11280, A0A7G9L1S3)
  N(6)-[(R)-dihydrolipoyl]-L-lysyl-[protein] + succinyl-CoA = N(6)-[(R)-S(8)-succinyldihydrolipoyl]-L-lysyl-[protein] + CoA [RHEA:15213]
